caffeoylglucarate biosynthesis

Organism: Zea mays NC350
Source: MaizeGDB_E2P2_NC350 E2P2 pathway table (computationally predicted pathway/genome database)

Identifier: PWY-6673
Pathway class: Phenylpropanoid Derivative Biosynthesis
Linked pathways: trans-caffeate -> phenylpropanoid biosynthesis, initial reactions
Evidence in the reference record: computational

Summary (from the reference record of this pathway):
In Solanum lycopersicum cotyledons, the major intermediates of phenylpropanoid metabolism are chlorogenic acid and 2-O-caffeoylglucarate. In quantitative analysis these two compounds appear to be in a precursor-product relation. Protein extracts of tomato cotyledons were able to catalyze the formation of caffeoylglucaric acid when chlorogenic acid was supplied as the acyl donor [PMID 16665274]. Glucaric acid is the oxidation product of glucose and 2-O-caffeoylglucarate is the acylated product. The biosynthesis of the hydrocinnamic acid esters has for long been thought be similar to the caffeic acid ester, the chlorogenic acid. Alternate routes of enzymic synthesis are being pursued such as the possibility of chlorogenic acid acting as an acyl donor molecule for caffeoyltransferases [PMID 16667263]. Leaves of Solanum lycopersicum plants accumulate caffeate esters with quinate, glucarate and galactarate. These esters are formed by the action of three enzymes; caffeate CoA ligase, caffeoyl-CoA quinate caffeoyltransferase and chlorogenate-glucarate caffeoyltransferase as shown in the above pathway [PMID 20880851].

Reactions in order:
1. trans-caffeate + coenzyme A + ATP => (E)-caffeoyl-CoA + AMP + diphosphate (EC 6.2.1.12; RXN-1126)
   enzyme: 4-coumarate--CoA ligase, encoded by Zm00036ab002540, Zm00036ab004620, Zm00036ab041840, Zm00036ab183900, Zm00036ab193660, Zm00036ab239450, Zm00036ab307820, Zm00036ab389090, Zm00036ab399940, Zm00036ab414870
2. (E)-caffeoyl-CoA + L-quinate <=> chlorogenate + coenzyme A (EC 2.3.1; RXN-2622)
   no enzyme is linked to this step in the database
3. D-glucarate + chlorogenate => 2-O-caffeoylglucarate + L-quinate (EC 2.3.1.98; 2.3.1.98-RXN)
   enzyme: chlorogenate--glucarate O-hydroxycinnamoyltransferase, encoded by Zm00036ab116230, Zm00036ab231850

Genes (12): Zm00036ab002540, Zm00036ab004620, Zm00036ab041840, Zm00036ab183900, Zm00036ab193660, Zm00036ab239450, Zm00036ab307820, Zm00036ab389090, Zm00036ab399940, Zm00036ab414870, Zm00036ab116230, Zm00036ab231850
